Transferases: glycosyltransferases (EC 2.4) in the metabolic network rhea_RICPR of Rickettsia prowazekii (strain Madrid E)

- purine-nucleoside phosphorylase: alpha-D-ribose 1-phosphate + hypoxanthine <=> inosine + phosphate [generic compartment 1]. Genes: RP494. EC 2.4.2.1, 2.4.2.28
- purine-nucleoside phosphorylase: alpha-D-ribose 1-phosphate + adenine <=> adenosine + phosphate [generic compartment 1]. Genes: RP494. EC 2.4.2.1, 2.4.2.28
- peptidoglycan glycosyltransferase: [GlcNAc-(1->4)-Mur2Ac(oyl-L-Ala-gamma-D-Glu-L-Lys-D-Ala-D-Ala)](n)-di-trans,octa-cis-undecaprenyl diphosphate + beta-D-GlcNAc-(1->4)-Mur2Ac(oyl-L-Ala-gamma-D-Glu-L-Lys-D-Ala-D-Ala)-di-trans,octa-cis-undecaprenyl diphosphate <=> [GlcNAc-(1->4)-Mur2Ac(oyl-L-Ala-gamma-D-Glu-L-Lys-D-Ala-D-Ala)](n+1)-di-trans,octa-cis-undecaprenyl diphosphate + di-trans,octa-cis-undecaprenyl diphosphate [generic compartment 1]. Genes: RP807. EC 2.4.99.28
- tRNA-guanosine(34) preQ1 transglycosylase: guanosine(34) in tRNA + 7-aminomethyl-7-carbaguanine <=> 7-aminomethyl-7-carbaguanosine(34) in tRNA + guanine [generic compartment 1]. Genes: RP721. EC 2.4.2.29
- S-adenosylmethionine:tRNA ribosyltransferase-isomerase: 7-aminomethyl-7-carbaguanosine(34) in tRNA + S-adenosyl-L-methionine <=> epoxyqueuosine(34) in tRNA + adenine + L-methionine [generic compartment 1]. Genes: RP213. EC 2.4.99.17
- S-methyl-5'-thioadenosine phosphorylase: S-methyl-5'-thioadenosine + phosphate <=> 5-(methylsulfanyl)-alpha-D-ribose 1-phosphate + adenine [generic compartment 1]. Genes: RP494. EC 2.4.2.28
- lipid IVA 3-deoxy-D-manno-octulosonic acid transferase: alpha-Kdo-(2->6)-lipid IVA (E. coli) + CMP + H(+) <=> CMP-3-deoxy-beta-D-manno-octulosonate + lipid IVA (E. coli) [generic compartment 1]. Genes: RP089. EC 2.4.99.12
- undecaprenyldiphospho-muramoylpentapeptide beta-N-acetylglucosaminyltransferase: UDP + di-trans,octa-cis-undecaprenyl diphospho-[N-acetyl-alpha-D-glucosaminyl-(1->4)]-N-acetyl-alpha-D-muramoyl-L-alanyl-D-glutamyl-meso-2,6-diaminopimeloyl-D-alanyl-D-alanine + H(+) <=> UDP-N-acetyl-alpha-D-glucosamine + di-trans,octa-cis-undecaprenyl diphospho-N-acetyl-alpha-D-muramoyl-L-alanyl-D-glutamyl-meso-2,6-diaminopimeloyl-D-alanyl-D-alanine [generic compartment 1]. Genes: RP412. EC 2.4.1.227
- lipid-A-disaccharide synthase: UDP + a lipid A disaccharide <=> a lipid X + a UDP-2-N,3-O-bis[(3R)-3-hydroxyacyl]-alpha-D-glucosamine [generic compartment 1]. Genes: RP321. EC 2.4.1.182
